Archaeosine-tRNA biosynthesis in Nitrosopumilus maritimus SCM1

Class: tRNA modification. Proteins placed by automatic annotation (unreviewed entries).

Member: tRNA-guanine(15) transglycosylase (EC 2.4.2.48). Genes: tgtA (Nmar_1536, A9A4X8)
  guanosine(15) in tRNA + 7-cyano-7-carbaguanine = 7-cyano-7-carbaguanosine(15) in tRNA + guanine [RHEA:43164]
